Clusters of the STRING functional association network
Organism: Parageobacillus thermoglucosidasius

Mixed, incl. Major Facilitator Superfamily, and Bactofilin A/B: AOT13_00020, ALF08559.1, ALF08560.1, ALF08894.1, ALF11973.1, ALF09628.1, ALF09648.1, ALF10246.1, ALF10247.1, ALF10248.1, ALF10249.1, ALF10259.1, ALF10933.1, ALF11004.1, emrA, ALF11006.1
Mixed, incl. Bactofilin A/B, and Drug resistance transporter EmrB-like: ALF08894.1, ALF09628.1, ALF09648.1, ALF10246.1, ALF10247.1, ALF10248.1, ALF10249.1, ALF10259.1, ALF11004.1, emrA, ALF11006.1
Mixed, incl. Drug resistance transporter EmrB-like, and Transcriptional regulator MarR-type, conserved site: ALF09648.1, ALF10259.1, ALF11004.1, emrA, ALF11006.1
Mixed, incl. Response to herbicide, and Domain of unknown function DUF4440: AOT13_00020, ALF08559.1, ALF08560.1, ALF11973.1, ALF10933.1
Bacterial regulatory proteins, tetR family, and xxxLxxG heptad repeat: ALF08849.1, ALF08850.1, ALF09183.1, ALF09728.1, ALF09729.1, ALF11014.1, ALF11427.1, ALF11428.1, ALF12120.1, ALF12126.1
QacR-like protein, C-terminal region, and Drug resistance transporter EmrB-like: ALF08849.1, ALF08850.1, ALF09183.1, ALF11014.1, ALF12126.1
Mixed, incl. Predicted permease, and Protein of unknown function DUF1980: ALF09549.1, ALF09550.1, ALF09551.1, ALF09552.1, ALF09553.1, ALF09783.1, ALF09962.1, ALF10316.1, ALF10317.1, ALF10627.1, ALF10628.1, ALF10946.1, ALF10947.1, ALF10948.1, ALF10949.1, ycgQ_1, ALF10951.1
Predicted permease, and Protein of unknown function DUF1980: ALF09783.1, ALF10627.1, ALF10628.1, ycgQ_1, ALF10951.1
Mixed, incl. Nitroreductase: ALF09550.1, ALF09551.1, ALF09552.1, ALF09553.1, ALF09962.1
Mixed, incl. Helix_turn_helix, Arsenical Resistance Operon Repressor, and Pirin: ALF09658.1, ALF09659.1, arsR, ALF10473.1, ALF10474.1, ALF10966.1, ALF10967.1, ALF10968.1, ALF10969.1, ALF10970.1
Mixed, incl. Pirin, and Domain of unknown function (DUF1648): ALF10966.1, ALF10967.1, ALF10968.1, ALF10969.1, ALF10970.1
Mixed, incl. DNA repair, and Uncharacterised membrane protein YitT: ALF08728.1, ALF08729.1, ALF08734.1, ALF09538.1, ALF09539.1, ALF09586.1, ALF09588.1, ALF09589.1, ALF12008.1, queG, ALF12015.1, ALF09709.1, ALF09710.1, yhaM, yhaL, ALF09930.1, ALF10670.1, ALF10671.1, ALF10672.1, ALF10673.1, ALF10674.1, ALF10675.1, ALF10676.1, ALF10897.1, ALF10898.1, azoR, ALF11021.1, ALF11022.1, ALF11023.1, ALF11086.1, ALF11938.1
Mixed, incl. DNA modification, and Uncharacterised membrane protein YitT: ALF08728.1, ALF08729.1, ALF08734.1, ALF09538.1, ALF09539.1, queG, ALF09930.1, ALF10670.1, ALF10671.1, ALF10672.1, ALF10673.1, ALF10674.1, ALF10897.1, ALF10898.1, azoR, ALF11021.1, ALF11022.1, ALF11023.1, ALF11086.1, ALF11938.1
Mixed, incl. Uncharacterised membrane protein YitT, and DoxX: ALF08728.1, ALF08729.1, ALF08734.1, ALF10897.1, ALF10898.1, azoR, ALF11021.1, ALF11022.1, ALF11023.1, ALF11086.1, ALF11938.1
Mixed, incl. TatD related DNase, and Multi antimicrobial extrusion protein: ALF10897.1, ALF10898.1, ALF11021.1, ALF11022.1, ALF11023.1, ALF11938.1
Uncharacterised membrane protein YitT, and DoxX: ALF08728.1, ALF08729.1, ALF08734.1, azoR, ALF11086.1
6-O-methylguanine DNA methyltransferase, DNA binding domain, and E-Z type HEAT repeats: queG, ALF09930.1, ALF10670.1, ALF10671.1, ALF10672.1
Mostly uncharacterized, incl. 3-5-exoribonuclease activity, and ABC-2 family transporter protein: ALF09586.1, ALF09588.1, ALF09589.1, ALF12008.1, ALF12015.1, ALF09709.1, ALF09710.1, yhaM, yhaL, ALF10675.1, ALF10676.1
Mixed, incl. 3-5-exoribonuclease activity, and ABC-2 family transporter protein: ALF12015.1, ALF09709.1, ALF09710.1, yhaM, yhaL
Mixed, incl. Polyamine transport, and Magnesium ion transport: ALF08933.1, ALF09139.1, ALF11996.1, ALF09457.1, ALF09458.1, ALF09459.1, ALF09460.1, potA_1, ALF09462.1, ALF09463.1, ALF09464.1, ALF09772.1, ALF09773.1, ALF09774.1, ALF09982.1, corA, ALF11024.1, ALF11025.1, ALF11026.1, ALF11027.1
Mixed, incl. Magnesium ion transport, and IDEAL domain: ALF09982.1, corA, ALF11024.1, ALF11025.1, ALF11026.1, ALF11027.1
Mixed, incl. Polyamine transport, and Sterol-sensing domain: ALF08933.1, ALF11996.1, ALF09457.1, ALF09458.1, ALF09459.1, ALF09460.1, potA_1, ALF09462.1, ALF09463.1, ALF09464.1
Polyamine transport, and ABC-type polyamine transporter activity: ALF09460.1, potA_1, ALF09462.1, ALF09463.1, ALF09464.1
DNA polymerase complex, and Helix-hairpin-helix motif: ALF09058.1, dnaX, polC, ALF11582.1, dnaE
Mixed, incl. ThiF/MoeB/HesA family, and D-amino acid catabolic process: ALF11245.1, ALF11246.1, ALF11250.1, ALF11251.1, tcdA, ALF12121.1, dtd
Mixed, incl. DNA integration, and Transposase activity: ALF11958.1, ALF08662.1, ALF08821.1, ALF08822.1, ALF09223.1, ALF09224.1, ALF09268.1, ALF09269.1, ALF09270.1, ALF09601.1, ALF09609.1, ALF09622.1, ALF09735.1, ALF09736.1, ALF09874.1, ALF09875.1, ALF09881.1, ALF09882.1, ALF09883.1, ALF12023.1, ALF09885.1, ALF09896.1, ALF09897.1, ALF09898.1, ALF10230.1, ALF10231.1, ALF10232.1, ALF10274.1, ALF10275.1, ALF10276.1, ALF10278.1, ALF10280.1, ALF10281.1, ALF10292.1, ALF10293.1, ALF10294.1, ALF10295.1, ypeQ, ALF10419.1, ALF10420.1, ALF10421.1, ALF10422.1, ALF10581.1, ALF10798.1, ALF10799.1, ALF10815.1, ALF10816.1, ALF10817.1, ALF10904.1, ALF11055.1, ALF11133.1, ALF11134.1, ALF11135.1, ALF11136.1, ALF11137.1, yhfE, ALF11768.1
Mixed, incl. DNA integration, and Transposase activity: ALF11958.1, ALF08662.1, ALF08821.1, ALF08822.1, ALF09223.1, ALF09224.1, ALF09609.1, ALF09622.1, ALF09735.1, ALF09736.1, ALF09881.1, ALF09882.1, ALF09883.1, ALF12023.1, ALF09885.1, ALF10230.1, ALF10231.1, ALF10232.1, ALF10274.1, ALF10275.1, ALF10276.1, ALF10278.1, ALF10292.1, ALF10293.1, ALF10294.1, ALF10295.1, ypeQ, ALF10419.1, ALF10420.1, ALF10421.1, ALF10422.1, ALF10581.1, ALF10815.1, ALF10816.1, ALF10817.1, ALF10904.1, yhfE, ALF11768.1
Mixed, incl. DNA strand exchange activity, and Transposase sub-family: ALF11958.1, ALF08662.1, ALF09609.1, ALF09622.1, ALF09735.1, ALF09736.1, ALF09885.1, ALF10230.1, ALF10231.1, ALF10232.1, ALF10274.1, ALF10275.1, ALF10276.1, ALF10278.1, ALF10292.1, ALF10293.1, ALF10294.1, ALF10295.1, ypeQ, ALF10419.1, ALF10420.1, ALF10421.1, ALF10422.1, ALF10581.1, ALF10904.1, yhfE, ALF11768.1
DNA strand exchange activity, and Transposase sub-family: ALF11958.1, ALF08662.1, ALF09609.1, ALF09622.1, ALF09885.1, ALF10231.1, ALF10232.1, ALF10420.1, ALF10581.1, ALF10904.1
Resolvase, N terminal domain, and DNA methylase, N-6 adenine-specific, conserved site: ALF09609.1, ALF09622.1, ALF10231.1, ALF10232.1, ALF10420.1
Mostly uncharacterized, incl. Peptidase M42, domain 2, and Negative regulation of DNA replication: ALF09735.1, ALF09736.1, ALF10274.1, ALF10275.1, ALF10276.1, ALF10278.1, ALF10292.1, ALF10293.1, ALF10294.1, ALF10295.1, ypeQ, yhfE, ALF11768.1
Mixed, incl. Peptidase M42, domain 2, and Negative regulation of DNA replication: ALF09735.1, ALF09736.1, ALF10274.1, ALF10275.1, ALF10276.1, ALF10278.1, yhfE, ALF11768.1
Mixed, incl. RNA-DNA hybrid ribonuclease activity, and EamA-like transporter family: ALF10292.1, ALF10293.1, ALF10294.1, ALF10295.1, ypeQ
Mixed, incl. DDE transposase sub-family, and Helix-turn-helix domain: ALF08821.1, ALF08822.1, ALF09223.1, ALF09224.1, ALF09881.1, ALF09882.1, ALF09883.1, ALF12023.1, ALF10815.1, ALF10816.1, ALF10817.1
Mixed, incl. HTH-like domain, and Helix-turn-helix domain: ALF08821.1, ALF08822.1, ALF09881.1, ALF09882.1, ALF09883.1, ALF12023.1
Mixed, incl. Pfam phage integrase family, and Alkyl hydroperoxide reductase subunit C/ Thiol specific antioxidant: ALF09268.1, ALF09269.1, ALF09270.1, ALF09601.1, ALF09874.1, ALF09875.1, ALF10280.1, ALF10281.1, ALF10798.1, ALF10799.1, ALF11055.1, ALF11133.1, ALF11134.1, ALF11135.1, ALF11136.1, ALF11137.1
Alkyl hydroperoxide reductase subunit C/ Thiol specific antioxidant, and Pfam phage integrase family: ALF09268.1, ALF09601.1, ALF09874.1, ALF09875.1, ALF10281.1, ALF11055.1
Mixed, incl. GrpB protein, and ClpX C4-type zinc finger: ALF11133.1, ALF11134.1, ALF11135.1, ALF11136.1, ALF11137.1
Quorum sensing, and Oligopeptide/dipeptide transporter, C-terminal region: ALF09418.1, ALF09419.1, ALF09420.1, ALF09421.1, ALF09422.1, ALF09575.1, ALF09576.1, ALF09577.1, ALF09578.1, ALF09579.1, ALF09580.1, oppA_2, ALF09832.1, oppC_2, ALF09834.1, ALF09835.1, ALF10303.1, ALF10304.1, ALF10448.1, ALF10449.1, nikC, ALF10451.1, ALF10452.1, ALF10453.1, ALF10454.1, ALF10558.1, ALF10559.1, ALF10560.1, ALF10561.1, ALF10562.1, oppF_1, ALF10564.1, ALF10565.1, ALF10566.1, pcp, ALF11099.1, ALF11100.1, ALF11101.1, ALF11102.1, ALF11103.1
Nickel cation transmembrane transporter activity, and Peptide transport: ALF09418.1, ALF09419.1, ALF09420.1, ALF09421.1, ALF09422.1, ALF09575.1, ALF09576.1, ALF09577.1, ALF09578.1, ALF09579.1, ALF09580.1, oppA_2, ALF09832.1, oppC_2, ALF09834.1, ALF09835.1, ALF10448.1, ALF10449.1, nikC, ALF10451.1, ALF10452.1, ALF10453.1, ALF10454.1, ALF10560.1, ALF10561.1, ALF10562.1, oppF_1, ALF10564.1, ALF11099.1, ALF11100.1, ALF11101.1, ALF11102.1, ALF11103.1
